Organism: Erwinia piriflorinigrans CFBP 5888. Proteins placed by automatic annotation (unreviewed entries).

Member: N-acetylglucosamine kinase (EC 2.7.1.59). Genes: ycfX (EPIR_1643, V5Z6Z3)
  N-acetyl-D-glucosamine + ATP = N-acetyl-D-glucosamine 6-phosphate + ADP + H(+) [RHEA:17417]
Member: anhydro-N-acetylmuramic acid kinase (EC 2.7.1.170). Genes: ydhH (EPIR_1845, V5Z8C4)
  1,6-anhydro-N-acetyl-beta-muramate + ATP + H2O = N-acetyl-D-muramate 6-phosphate + ADP + H(+) [RHEA:24952]
Member: N-acetylmuramic acid 6-phosphate etherase (EC 4.2.1.126). Genes: murQ (EPIR_2707, V5ZA17)
  N-acetyl-D-muramate 6-phosphate + H2O = N-acetyl-D-glucosamine 6-phosphate + (R)-lactate [RHEA:26410]
Member: UDP-N-acetylmuramate L-alanyl-gamma-D-glutamyl-meso-2,6-diaminoheptanedioate ligase (EC 6.3.2.45). Genes: mpl (EPIR_3241, V5ZCD1)
  UDP-N-acetyl-alpha-D-muramate + L-alanyl-gamma-D-glutamyl-meso-2,6-diaminopimelate + ATP = UDP-N-acetyl-alpha-D-muramoyl-L-alanyl-gamma-D-glutamyl-meso-2,6-diaminopimelate + ADP + phosphate + H(+) [RHEA:29563]
Other members. Genes: nagZ (EPIR_1609, V5Z7R0)

Pathway: peptidoglycan recycling (cell wall biogenesis) in Erwinia piriflorinigrans CFBP 5888.
